EMBL GEMs Corynebacterium doosanense CAU 212 DSM 45436: Methionine Metabolism
Organism: Corynebacterium doosanense CAU 212 DSM 45436
14 reactions and 14 genes.
The model file names no subsystems; reactions are grouped by the subsystem or pathway that their identifiers have in BiGG, VMH, KEGG or MetaCyc, so a group may be only a fragment of its pathway.

1. Homoserine O trans acetylase, EC 2.3.1.31
   Acetyl-CoA + L-Homoserine <-> CoA + O Acetyl L homoserine  (cytosol)
   Genes: WP_018021192.1

2. Metb1, EC 2.5.1.48
   L-Cysteine + O Acetyl L homoserine -> Acetate + L-Cystathionine + H+  (cytosol)

3. Cystathionine b-lyase, EC 4.4.1.8
   L-Cystathionine + H2O -> L-Homocysteine + Ammonium + Pyruvate  (cytosol)
   Genes: WP_018020711.1 or WP_018021187.1

4. Adenosylhomocysteinase, EC 3.3.1.1
   S-Adenosyl-L-homocysteine + H2O <-> Adenosine + L-Homocysteine  (cytosol)
   Genes: WP_018021131.1

5. Cystathionine beta synthase, EC 4.2.1.22
   L-Homocysteine + L-Serine -> L-Cystathionine + H2O  (cytosol)
   Genes: WP_026159444.1

6. Homocysteine S-methyltransferase, EC 2.1.1.10
   S-Adenosyl-L-methionine + L-Homocysteine -> S-Adenosyl-L-homocysteine + H+ + L-Methionine  (cytosol)
   Genes: WP_018021375.1

7. S-adenosylhomocysteine nucleosidase, EC 3.2.2.9
   S-Adenosyl-L-homocysteine + H2O -> Adenine + S-Ribosyl-L-homocysteine  (cytosol)
   Genes: WP_018022107.1

8. Methionine adenosyltransferase, EC 2.5.1.6
   ATP + H2O + L-Methionine -> S-Adenosyl-L-methionine + Phosphate + Diphosphate  (cytosol)
   Genes: WP_018021725.1

9. Methionine oxidation (spontaneous)
   Hydrogen peroxide + L-Methionine -> H2O + L-Methionine Sulfoxide  (cytosol)
   Genes: none (spontaneous)

10. L-methionine-S-oxide reductase, EC 1.8.4.14
   L-Methionine Sulfoxide + Reduced thioredoxin -> H2O + L-Methionine + Oxidized thioredoxin  (cytosol)
   Genes: (WP_018021515.1 and WP_026159371.1) or (WP_018022385.1 and WP_026159371.1) or (WP_018022447.1 and WP_026159371.1)

11. Methionine oxidation 2 (spontaneous)
   Hydrogen peroxide + L-Methionine -> H2O + L-methionine-R-sulfoxide  (cytosol)
   Genes: none (spontaneous)

12. L-methionine-R-sulfoxide reductase, EC 1.8.4.14
   L-methionine-R-sulfoxide + Reduced thioredoxin -> H2O + L-Methionine + Oxidized thioredoxin  (cytosol)
   Genes: WP_018021092.1

13. Methionine synthase, EC 2.1.1.13
   5-Methyltetrahydrofolate + L-Homocysteine -> H+ + L-Methionine + 5,6,7,8-Tetrahydrofolate  (cytosol)
   Genes: WP_018022340.1

14. METS, EC 2.1.1.13
   5-Methyltetrahydrofolate + L-Homocysteine -> L-Methionine + 5,6,7,8-Tetrahydrofolate  (cytosol)
   Genes: WP_018022340.1